Secondary metabolism > terpenoids > carotenoid biosynthesis > xanthophylls > carotenoid hydroxylase activities
Physcomitrium patens, MapMan bin assignment (PLAZA 5.0)

Identifier: 9.1.6.2.1
Parent bin: Secondary metabolism > terpenoids > carotenoid biosynthesis > xanthophylls
Child terms with annotated genes: Secondary metabolism > terpenoids > carotenoid biosynthesis > xanthophylls > carotenoid hydroxylase activities > carotenoid beta-ring hydroxylase (BCH) (3); Secondary metabolism > terpenoids > carotenoid biosynthesis > xanthophylls > carotenoid hydroxylase activities > carotenoid beta-ring hydroxylase (LUT5) (1); Secondary metabolism > terpenoids > carotenoid biosynthesis > xanthophylls > carotenoid hydroxylase activities > carotenoid epsilon-ring hydroxylase (LUT1) (1); Secondary metabolism > terpenoids > carotenoid biosynthesis > xanthophylls > carotenoid hydroxylase activities > carotenoid hydroxylase (1)

Secondary metabolism > terpenoids > carotenoid biosynthesis > xanthophylls > carotenoid hydroxylase activities > carotenoid beta-ring hydroxylase (BCH) (3):
LOC112273933, LOC112295550, LOC112295981

Secondary metabolism > terpenoids > carotenoid biosynthesis > xanthophylls > carotenoid hydroxylase activities > carotenoid beta-ring hydroxylase (LUT5) (1):
- LOC112282932 (protein LUTEIN DEFICIENT 5, chloroplastic)

Secondary metabolism > terpenoids > carotenoid biosynthesis > xanthophylls > carotenoid hydroxylase activities > carotenoid epsilon-ring hydroxylase (LUT1) (1):
LOC112283348

Secondary metabolism > terpenoids > carotenoid biosynthesis > xanthophylls > carotenoid hydroxylase activities > carotenoid hydroxylase (1):
- LOC112281394 (cytochrome P450 97B2, chloroplastic)
